1-deoxy-D-xylulose 5-phosphate biosynthesis in Aurantimonas aggregata

Class: Metabolic intermediate biosynthesis. Proteins placed by automatic annotation (unreviewed entries).

Sub-pathway: 1-deoxy-D-xylulose 5-phosphate from D-glyceraldehyde 3-phosphate and pyruvate
Step 1 of 1: 1-deoxy-D-xylulose-5-phosphate synthase (EC 2.2.1.7). Genes: dxs (GTW51_04610, A0A6L9MEE8)
  D-glyceraldehyde 3-phosphate + pyruvate + H(+) = 1-deoxy-D-xylulose 5-phosphate + CO2 [RHEA:12605]
